# Solute transport > carrier-mediated transport > MPC pyruvate carrier complex > component MPC2

Organism: Petunia axillaris
Source: MapMan bin assignment (PLAZA 5.0)

Genes assigned to this bin (2):
- Peaxi162Scf00363g00318
- Peaxi162Scf00558g00216

Identifier: 24.2.22.2
Parent bin: Solute transport > carrier-mediated transport > MPC pyruvate carrier complex
